Glycine, serine and threonine metabolism - Streptococcus merionis
KEGG pathway smen00260
Organism: Streptococcus merionis (Prokaryotes > Bacteria > Bacilli > Streptococcus)
Projected from a reference pathway through KEGG orthologs, so not all of it need apply to this organism.
Class: Metabolism > Amino acid metabolism

Threonine biosynthesis, aspartate => homoserine => threonine (module M00018, complete in this genome):
(1) L-Aspartate => 4-Phospho-L-aspartate. ATP + L-Aspartate <=> ADP + 4-Phospho-L-aspartate (R00480, EC 2.7.2.4). Catalysed by aspartate kinase: thrA_2 (SAMEA4412692_2004).
(2) 4-Phospho-L-aspartate => L-Aspartate 4-semialdehyde. L-Aspartate 4-semialdehyde + Orthophosphate + NADP+ <=> 4-Phospho-L-aspartate + NADPH + H+ (R02291, EC 1.2.1.11). Catalysed by aspartate-semialdehyde dehydrogenase: asd (SAMEA4412692_0991).
(3) L-Aspartate 4-semialdehyde <=> L-Homoserine. L-Homoserine + NAD+ <=> L-Aspartate 4-semialdehyde + NADH + H+ (R01773, EC 1.1.1.3). Catalysed by homoserine dehydrogenase: thrA_1 (SAMEA4412692_0757). Alternatively: L-Homoserine + NADP+ <=> L-Aspartate 4-semialdehyde + NADPH + H+ (R01775, EC 1.1.1.3). Catalysed by homoserine dehydrogenase: thrA_1.
(4) L-Homoserine => O-Phospho-L-homoserine. ATP + L-Homoserine <=> ADP + O-Phospho-L-homoserine (R01771, EC 2.7.1.39). Catalysed by homoserine kinase: thrB (SAMEA4412692_0756).
(5) O-Phospho-L-homoserine => L-Threonine. O-Phospho-L-homoserine + H2O <=> L-Threonine + Orthophosphate (R01466, EC 4.2.3.1). Catalysed by threonine synthase: thrC (SAMEA4412692_1748).

Further reactions:
- Glycine <=> L-Serine. 5,10-Methylenetetrahydrofolate + Glycine + H2O <=> Tetrahydrofolate + L-Serine (R00945, EC 2.1.2.1). Catalysed by glycine hydroxymethyltransferase: glyA (SAMEA4412692_0636).
- L-Serine => Pyruvate. L-Serine <=> Pyruvate + Ammonia (R00220, EC 4.3.1.17). Catalysed by L-serine dehydratase: sdhB (SAMEA4412692_1814), sdhA (SAMEA4412692_1815).
- Dihydrolipoylprotein => Lipoylprotein. Dihydrolipoylprotein + NAD+ <=> Lipoylprotein + NADH + H+ (R03815, EC 1.8.1.4). Catalysed by dihydrolipoyl dehydrogenase: SAMEA4412692_1387.
- L-Threonine <=> Glycine. L-Threonine <=> Glycine + Acetaldehyde (R00751, EC 4.1.2.48). Catalysed by threonine aldolase: ltaE (SAMEA4412692_1098).
- Glycine <=> L-Allothreonine. L-Allothreonine <=> Glycine + Acetaldehyde (R06171, EC 4.1.2.48). Catalysed by threonine aldolase: ltaE.
- L-Allothreonine => L-2-Amino-3-oxobutanoic acid. L-Allothreonine + NADP+ <=> L-2-Amino-3-oxobutanoic acid + NADPH + H+ (R10851, EC 1.1.1.381). Catalysed by 3-hydroxy acid dehydrogenase / malonic semialdehyde reductase: ydfG (SAMEA4412692_0856).
- L-Serine <=> D-Serine (R00589, EC 5.1.1.10). Catalysed by amino-acid racemase: ygeA (SAMEA4412692_2026).
- 2-Phospho-D-glycerate <=> 3-Phospho-D-glycerate (R01518, EC 5.4.2.11). Catalysed by 2,3-bisphosphoglycerate-dependent phosphoglycerate mutase: gpmA_1 (SAMEA4412692_0892), SAMEA4412692_1816.

Modules complete in this genome:
- Threonine biosynthesis, aspartate => homoserine => threonine (M00018)
